Purine and Pyrimidine Biosynthesis in Saccharomonospora glauca K62
Subsystem of EMBL GEMs Saccharomonospora glauca K62, a genome-scale metabolic model of Saccharomonospora glauca K62. It holds 22 reactions and 25 genes.
The model file names no subsystems; reactions are grouped by the subsystem or pathway that their identifiers have in BiGG, VMH, KEGG or MetaCyc, so a group may be only a fragment of its pathway.

- L-Aspartate + GTP + IMP → N6-(1,2-Dicarboxyethyl)-AMP + GDP + 2 H+ + Phosphate in the cytosol. Adenylosuccinate synthase (EC 6.3.4.4), encoded by WP_005466928.1.
- N6-(1,2-Dicarboxyethyl)-AMP ⇌ AMP + Fumarate in the cytosol. Adenylsuccinate lyase (EC 4.3.2.2), encoded by WP_040919379.1.
- (S)-2-[5-Amino-1-(5-phospho-D-ribosyl)imidazole-4-carboxamido]succinate ⇌ 5-Amino-1-(5-Phospho-D-ribosyl)imidazole-4-carboxamide + Fumarate in the cytosol. Adenylosuccinate lyase (EC 4.3.2.2), encoded by WP_040919379.1.
- 10-Formyltetrahydrofolate + 5-Amino-1-(5-Phospho-D-ribosyl)imidazole-4-carboxamide ⇌ 5-Formamido-1-(5-phospho-D-ribosyl)imidazole-4-carboxamide + 5,6,7,8-Tetrahydrofolate in the cytosol. Phosphoribosylaminoimidazolecarboxamide formyltransferase (EC 2.1.2.3), encoded by WP_005461538.1.
- H2O + IMP ⇌ 5-Formamido-1-(5-phospho-D-ribosyl)imidazole-4-carboxamide in the cytosol. IMP cyclohydrolase (EC 3.5.4.10), encoded by WP_005461538.1.
- 10-Formyltetrahydrofolate + N1-(5-Phospho-D-ribosyl)glycinamide ⇌ N2-Formyl-N1-(5-phospho-D-ribosyl)glycinamide + H+ + 5,6,7,8-Tetrahydrofolate in the cytosol. Phosphoribosylglycinamide formyltransferase (EC 2.1.2.2), encoded by WP_005461537.1.
- ATP + N2-Formyl-N1-(5-phospho-D-ribosyl)glycinamide + L-Glutamine + H2O → ADP + 2-(Formamido)-N1-(5-phospho-D-ribosyl)acetamidine + L-Glutamate + H+ + Phosphate in the cytosol. Phosphoribosylformylglycinamidine synthase (EC 6.3.5.3), encoded by WP_040919285.1 or (WP_005466900.1 and WP_005466902.1).
- ATP + 2-(Formamido)-N1-(5-phospho-D-ribosyl)acetamidine → ADP + 5-amino-1-(5-phospho-D-ribosyl)imidazole + 2 H+ + Phosphate in the cytosol. Phosphoribosylaminoimidazole synthase (EC 6.3.3.1), encoded by WP_005466890.1.
- L-Aspartate + Carbamoyl phosphate → N-Carbamoyl-L-aspartate + H+ + Phosphate in the cytosol. Aspartate carbamoyltransferase (EC 2.1.3.2), encoded by WP_005463632.1.
- (S)-Dihydroorotate + H2O ⇌ N-Carbamoyl-L-aspartate + H+ in the cytosol. Dihydroorotase (EC 3.5.2.3), encoded by WP_005463633.1.
- ATP + L-Glutamine + H2O + UTP → ADP + CTP + L-Glutamate + 2 H+ + Phosphate in the cytosol. CTP synthase (glutamine) (EC 6.3.4.2), encoded by WP_005465433.1.
- (S)-Dihydroorotate + Ubiquinone-8 → Orotate + Ubiquinol-8 in the cytosol. Dihydoorotic acid dehydrogenase (quinone8), encoded by WP_005465396.1.
- Orotidine 5'-phosphate + Diphosphate ⇌ Orotate + 5-Phospho-alpha-D-ribose 1-diphosphate in the cytosol. Orotate phosphoribosyltransferase (EC 2.4.2.10), encoded by WP_005466952.1.
- L-Glutamine + H2O + 5-Phospho-alpha-D-ribose 1-diphosphate → L-Glutamate + Diphosphate + 5-Phospho-beta-D-ribosylamine in the cytosol. Glutamine phosphoribosyldiphosphate amidotransferase (EC 2.4.2.14), encoded by WP_005465781.1 or WP_005466891.1.
- ATP + Glycine + 5-Phospho-beta-D-ribosylamine ⇌ ADP + N1-(5-Phospho-D-ribosyl)glycinamide + H+ + Phosphate in the cytosol. Phosphoribosylglycinamide synthase (EC 6.3.4.13), encoded by WP_005466926.1.
- (S)-Dihydroorotate + Menaquinone 8 → Menaquinol 8 + Orotate in the cytosol. Dihydroorotic acid (menaquinone-8), encoded by WP_005465396.1.
- (S)-Dihydroorotate + O2 → Hydrogen peroxide + Orotate in the cytosol. Dihydoorotic acid dehydrogenase  irreversible (EC 1.3.99.11), encoded by WP_005465396.1.
- H2O + IMP + NAD+ → H+ + NADH + Xanthosine 5'-phosphate in the cytosol. IMP dehydrogenase (EC 1.1.1.205), encoded by WP_005462660.1 or WP_005465093.1 or (WP_005461483.1 and WP_005461485.1 and WP_005466153.1).
- ATP + Ammonium + Xanthosine 5'-phosphate → AMP + GMP + 2 H+ + Diphosphate in the cytosol. GMP synthase (EC 6.3.5.2), encoded by WP_005461882.1.
- ATP + L-Glutamine + H2O + Xanthosine 5'-phosphate → AMP + L-Glutamate + GMP + 2 H+ + Diphosphate in the cytosol. GMP synthase (EC 6.3.5.2), encoded by WP_005461500.1 or WP_005461882.1.
- H+ + Orotidine 5'-phosphate → CO2 + UMP in the cytosol. Orotidine-5'-phosphate decarboxylase (EC 4.1.1.23), encoded by WP_005463638.1.
- 5-amino-1-(5-phospho-D-ribosyl)imidazole-4-carboxylate + L-Aspartate + ATP → (S)-2-[5-Amino-1-(5-phospho-D-ribosyl)imidazole-4-carboxamido]succinate + ADP + H+ + Phosphate in the cytosol. Phosphoribosylaminoimidazolesuccinocarboxamide synthase (EC 6.3.2.6), encoded by WP_005462066.1.

Genes: WP_040919379.1, WP_005466928.1, WP_005461538.1, WP_005463632.1, WP_005465433.1, WP_005465396.1, WP_005463633.1, WP_005461537.1, WP_005465781.1, WP_005466891.1, WP_005461882.1, WP_005461500.1, WP_005462660.1, WP_005465093.1, WP_005461483.1, WP_005461485.1, WP_005466153.1, WP_005463638.1, WP_005466952.1, WP_005466926.1, WP_005466890.1, WP_005462066.1, WP_040919285.1, WP_005466900.1, WP_005466902.1